L-proline biosynthesis in Sinomicrobium pectinilyticum

Class: Amino-acid biosynthesis. Proteins placed by automatic annotation (unreviewed entries).

Sub-pathway: L-glutamate 5-semialdehyde from L-glutamate
Step 1 of 2: glutamate 5-kinase (EC 2.7.2.11). Genes: proB (ED312_16490, A0A3N0E4H0)
  L-glutamate + ATP = L-glutamyl 5-phosphate + ADP [RHEA:14877]
Step 2 of 2: glutamate-5-semialdehyde dehydrogenase (EC 1.2.1.41). Genes: proA (ED312_16485, A0A3N0E4J5)
  L-glutamate 5-semialdehyde + phosphate + NADP(+) = L-glutamyl 5-phosphate + NADPH + H(+) [RHEA:19541]

Sub-pathway: L-proline from L-glutamate 5-semialdehyde
Step 1 of 1: pyrroline-5-carboxylate reductase (EC 1.5.1.2). Genes: proC (ED312_17450, A0A3N0E349)
  L-proline + NAD(+) = (S)-1-pyrroline-5-carboxylate + NADH + 2 H(+) [RHEA:14105]
  L-proline + NADP(+) = (S)-1-pyrroline-5-carboxylate + NADPH + 2 H(+) [RHEA:14109]
Step 1 of 1: pyrroline-5-carboxylate reductase (EC 1.5.1.2). Genes: proC (ED312_16495, A0A3N0E4J8)
  L-proline + NADP(+) = (S)-1-pyrroline-5-carboxylate + NADPH + 2 H(+) [RHEA:14109]
  L-proline + NAD(+) = (S)-1-pyrroline-5-carboxylate + NADH + 2 H(+) [RHEA:14105]

Not placed at a step:
Other members. Genes: rocD (ED312_13230, A0A3N0EAW2)
